Plekhg4
Organism: Mus musculus (translated from human by orthology)
Evidence: text mining, prediction, high-throughput screens or automatic expansion of pathway diagrams; not curated as such by hand
Identifier: F8VPS6

Text-mined or predicted regulation:
Transcription factors without a cited paper, each regulates transcription of Plekhg4: Ctcf [ENCODE-proximal, HOCOMOCO, JASPAR, PAZAR, DoRothEA confidence C]; E2f1, Egr1, Ets1, Fos, Foxp1, Hnf4a, Mitf, Tfap2c [PAZAR, DoRothEA confidence D]